L-arginine biosynthesis in Maritimibacter alkaliphilus HTCC2654

Class: Amino-acid biosynthesis. Proteins placed by automatic annotation (unreviewed entries).

Sub-pathway: N(2)-acetyl-L-ornithine from L-glutamate
Step 1 of 4: amino-acid N-acetyltransferase (EC 2.3.1.1); glutamate N-acetyltransferase (EC 2.3.1.35). Genes: argJ (RB2654_13354, A3VD33)
  L-glutamate + acetyl-CoA = N-acetyl-L-glutamate + CoA + H(+) [RHEA:24292]
  N(2)-acetyl-L-ornithine + L-glutamate = N-acetyl-L-glutamate + L-ornithine [RHEA:15349]
Step 2 of 4: acetylglutamate kinase (EC 2.7.2.8). Genes: argB (RB2654_10928, A3VF91)
  N-acetyl-L-glutamate + ATP = N-acetyl-L-glutamyl 5-phosphate + ADP [RHEA:14629]
Step 3 of 4: N-acetyl-gamma-glutamyl-phosphate reductase (EC 1.2.1.38). Genes: argC (RB2654_02524, A3VDG3)
  N-acetyl-L-glutamate 5-semialdehyde + phosphate + NADP(+) = N-acetyl-L-glutamyl 5-phosphate + NADPH + H(+) [RHEA:21588]
Step 4 of 4: acetylornithine transaminase (EC 2.6.1.11). Genes: argD (RB2654_10438, A3VEZ3)
  N(2)-acetyl-L-ornithine + 2-oxoglutarate = N-acetyl-L-glutamate 5-semialdehyde + L-glutamate [RHEA:18049]

Sub-pathway: carbamoyl phosphate from bicarbonate
Step 1 of 1: carbamoyl-phosphate synthase (glutamine-hydrolyzing) (EC 6.3.5.5). Genes: carA (RB2654_08257, A3VHJ2)
  hydrogencarbonate + L-glutamine + 2 ATP + H2O = carbamoyl phosphate + L-glutamate + 2 ADP + phosphate + 2 H(+) [RHEA:18633]
  L-glutamine + H2O = L-glutamate + NH4(+) [RHEA:15889]
Step 1 of 1: carbamoyl-phosphate synthase (glutamine-hydrolyzing) (EC 6.3.5.5); carbamoyl-phosphate synthase (ammonia) (EC 6.3.4.16). Genes: carB (RB2654_10498, A3VF05)
  hydrogencarbonate + L-glutamine + 2 ATP + H2O = carbamoyl phosphate + L-glutamate + 2 ADP + phosphate + 2 H(+) [RHEA:18633]
  hydrogencarbonate + NH4(+) + 2 ATP = carbamoyl phosphate + 2 ADP + phosphate + 2 H(+) [RHEA:18029]

Sub-pathway: L-arginine from L-ornithine and carbamoyl phosphate
Step 2 of 3: argininosuccinate synthase (EC 6.3.4.5). Genes: argG (RB2654_13610, A3VGC1)
  L-citrulline + L-aspartate + ATP = 2-(N(omega)-L-arginino)succinate + AMP + diphosphate + H(+) [RHEA:10932]
Step 3 of 3: argininosuccinate lyase (EC 4.3.2.1). Genes: argH (RB2654_11463, A3VFJ8)
  2-(N(omega)-L-arginino)succinate = fumarate + L-arginine [RHEA:24020]
